Organism: Neisseria chenwenguii. Proteins placed by automatic annotation (unreviewed entries).

Sub-pathway: GMP from XMP (L-Gln route)
Step 1 of 1: GMP synthase (glutamine-hydrolyzing) (EC 6.3.5.2). Genes: guaA (BG910_10115, A0A220S3Q1)
  XMP + L-glutamine + ATP + H2O = GMP + L-glutamate + AMP + diphosphate + 2 H(+) [RHEA:11680]

Pathway: GMP biosynthesis (purine metabolism) in Neisseria chenwenguii.
